MapMan bin: Redox homeostasis
Species: Asparagus officinalis
Database: MapMan bin assignment (PLAZA 5.0)
Identifier: 10
Child terms with annotated genes: Redox homeostasis > controlled reactive oxygen generation (8); Redox homeostasis > enzymatic reactive oxygen scavenging (19); Redox homeostasis > glutathione-based redox regulation (43); Redox homeostasis > thiol-based redox regulation (45); Redox homeostasis > ascorbate-based redox regulation (42); Redox homeostasis > tocopherol biosynthesis (10)

Redox homeostasis > controlled reactive oxygen generation (8):
evm.TU.AsparagusV1_01.3134.V1.1, evm.TU.AsparagusV1_02.214.V1.1, evm.TU.AsparagusV1_03.2528.V1.1, evm.TU.AsparagusV1_06.369.V1.1, evm.TU.AsparagusV1_06.370.V1.1, evm.TU.AsparagusV1_08.1026.V1.1, evm.TU.AsparagusV1_09.1584.V1.1, evm.TU.AsparagusV1_09.1604.V1.1

Redox homeostasis > enzymatic reactive oxygen scavenging (19):
evm.TU.AsparagusV1_01.3425.V1.1, evm.TU.AsparagusV1_02.2051.V1.1, evm.TU.AsparagusV1_03.1276.V1.1, evm.TU.AsparagusV1_03.2616.V1.1, evm.TU.AsparagusV1_04.331.V1.1, evm.TU.AsparagusV1_04.3477.V1.1, evm.TU.AsparagusV1_04.959.V1.1, evm.TU.AsparagusV1_05.551.V1.1, evm.TU.AsparagusV1_05.620.V1.1, evm.TU.AsparagusV1_06.1027.V1.1, evm.TU.AsparagusV1_06.928.V1.1, evm.TU.AsparagusV1_07.1493.V1.1, evm.TU.AsparagusV1_07.554.V1.1, evm.TU.AsparagusV1_08.3115.V1.1, evm.TU.AsparagusV1_09.434.V1.1, evm.TU.AsparagusV1_10.1624.V1.1, evm.TU.AsparagusV1_10.1836.V1.1, evm.TU.AsparagusV1_10.211.V1.1, evm.TU.AsparagusV1_10.578.V1.1

Redox homeostasis > glutathione-based redox regulation (43):
- evm.TU.AsparagusV1_01.1115.V1.1
- evm.TU.AsparagusV1_01.1118.V1.1
- evm.TU.AsparagusV1_01.3546.V1.1
- evm.TU.AsparagusV1_02.1991.V1.1
- evm.TU.AsparagusV1_02.534.V1.1
- evm.TU.AsparagusV1_03.340.V1.1
- evm.TU.AsparagusV1_03.341.V1.1
- evm.TU.AsparagusV1_03.38.V1.1
- evm.TU.AsparagusV1_04.1242.V1.1
- evm.TU.AsparagusV1_04.2359.V1.1
- evm.TU.AsparagusV1_04.950.V1.1
- evm.TU.AsparagusV1_04.951.V1.1
- evm.TU.AsparagusV1_05.123.V1.1
- evm.TU.AsparagusV1_05.414.V1.1
- evm.TU.AsparagusV1_05.431.V1.1
- evm.TU.AsparagusV1_05.438.V1.1
- evm.TU.AsparagusV1_06.1883.V1.1
- evm.TU.AsparagusV1_07.1222.V1.1
- evm.TU.AsparagusV1_07.1736.V1.1
- evm.TU.AsparagusV1_07.2398.V1.1
- evm.TU.AsparagusV1_07.3432.V1.1
- evm.TU.AsparagusV1_07.3741.V1.1
- evm.TU.AsparagusV1_07.688.V1.1
- evm.TU.AsparagusV1_07.829.V1.1
- evm.TU.AsparagusV1_07.844.V1.1
- evm.TU.AsparagusV1_07.845.V1.1
- evm.TU.AsparagusV1_07.847.V1.1
- evm.TU.AsparagusV1_07.849.V1.1
- evm.TU.AsparagusV1_07.850.V1.1
- evm.TU.AsparagusV1_07.851.V1.1
- evm.TU.AsparagusV1_08.3478.V1.1
- evm.TU.AsparagusV1_08.963.V1.1
- evm.TU.AsparagusV1_08.964.V1.1
- evm.TU.AsparagusV1_09.233.V1.1
- evm.TU.AsparagusV1_09.422.V1.1
- evm.TU.AsparagusV1_10.232.V1.1
- evm.TU.AsparagusV1_10.233.V1.1
- evm.TU.AsparagusV1_10.584.V1.1
- evm.TU.AsparagusV1_Unassigned.1000.V1.1
- evm.TU.AsparagusV1_Unassigned.147.V1.1
- evm.TU.AsparagusV1_Unassigned.148.V1.1
- evm.TU.AsparagusV1_Unassigned.155.V1.1
- evm.TU.AsparagusV1_Unassigned.426.V1.1

Redox homeostasis > thiol-based redox regulation (45):
- evm.TU.AsparagusV1_01.1500.V1.1
- evm.TU.AsparagusV1_01.2368.V1.1
- evm.TU.AsparagusV1_01.3092.V1.1
- evm.TU.AsparagusV1_01.453.V1.1
- evm.TU.AsparagusV1_01.698.V1.1
- evm.TU.AsparagusV1_02.2009.V1.1
- evm.TU.AsparagusV1_02.877.V1.1
- evm.TU.AsparagusV1_03.1250.V1.1
- evm.TU.AsparagusV1_03.1678.V1.1
- evm.TU.AsparagusV1_03.2002.V1.1
- evm.TU.AsparagusV1_03.2003.V1.1
- evm.TU.AsparagusV1_03.2004.V1.1
- evm.TU.AsparagusV1_03.2767.V1.1
- evm.TU.AsparagusV1_03.2955.V1.1
- evm.TU.AsparagusV1_03.3195.V1.1
- evm.TU.AsparagusV1_04.494.V1.1
- evm.TU.AsparagusV1_04.725.V1.1
- evm.TU.AsparagusV1_05.1548.V1.1
- evm.TU.AsparagusV1_05.217.V1.1
- evm.TU.AsparagusV1_05.2884.V1.1
- evm.TU.AsparagusV1_05.8.V1.1
- evm.TU.AsparagusV1_05.9.V1.1
- evm.TU.AsparagusV1_06.1480.V1.1
- evm.TU.AsparagusV1_06.485.V1.1
- evm.TU.AsparagusV1_06.946.V1.1
- evm.TU.AsparagusV1_06.962.V1.1
- evm.TU.AsparagusV1_07.1523.V1.1
- evm.TU.AsparagusV1_07.1805.V1.1
- evm.TU.AsparagusV1_07.2085.V1.1
- evm.TU.AsparagusV1_07.3381.V1.1
- evm.TU.AsparagusV1_07.3577.V1.1
- evm.TU.AsparagusV1_07.735.V1.1
- evm.TU.AsparagusV1_07.790.V1.1
- evm.TU.AsparagusV1_07.920.V1.1
- evm.TU.AsparagusV1_08.2441.V1.1
- evm.TU.AsparagusV1_08.2660.V1.1
- evm.TU.AsparagusV1_08.2669.V1.1
- evm.TU.AsparagusV1_08.2675.V1.1
- evm.TU.AsparagusV1_08.2842.V1.1
- evm.TU.AsparagusV1_08.3333.V1.1
- evm.TU.AsparagusV1_09.182.V1.1
- evm.TU.AsparagusV1_09.916.V1.1
- evm.TU.AsparagusV1_10.1306.V1.1
- evm.TU.AsparagusV1_10.1687.V1.1
- evm.TU.AsparagusV1_10.682.V1.1

Redox homeostasis > ascorbate-based redox regulation (42):
evm.TU.AsparagusV1_01.1290.V1.1, evm.TU.AsparagusV1_01.2101.V1.1, evm.TU.AsparagusV1_01.2750.V1.1, evm.TU.AsparagusV1_01.2979.V1.1, evm.TU.AsparagusV1_01.460.V1.1, evm.TU.AsparagusV1_01.901.V1.1, evm.TU.AsparagusV1_02.195.V1.1, evm.TU.AsparagusV1_02.31.V1.1, evm.TU.AsparagusV1_02.662.V1.1, evm.TU.AsparagusV1_02.849.V1.1, evm.TU.AsparagusV1_03.1579.V1.1, evm.TU.AsparagusV1_03.2364.V1.1, evm.TU.AsparagusV1_03.2483.V1.1, evm.TU.AsparagusV1_03.2598.V1.1, evm.TU.AsparagusV1_03.2813.V1.1, evm.TU.AsparagusV1_03.553.V1.1, evm.TU.AsparagusV1_04.1097.V1.1, evm.TU.AsparagusV1_04.629.V1.1, evm.TU.AsparagusV1_04.893.V1.1, evm.TU.AsparagusV1_05.1768.V1.1, evm.TU.AsparagusV1_05.290.V1.1, evm.TU.AsparagusV1_06.1040.V1.1, evm.TU.AsparagusV1_06.1118.V1.1, evm.TU.AsparagusV1_06.1139.V1.1, evm.TU.AsparagusV1_06.1678.V1.1,
evm.TU.AsparagusV1_06.629.V1.1, evm.TU.AsparagusV1_07.1972.V1.1, evm.TU.AsparagusV1_07.2097.V1.1, evm.TU.AsparagusV1_07.2166.V1.1, evm.TU.AsparagusV1_07.2779.V1.1, evm.TU.AsparagusV1_07.303.V1.1, evm.TU.AsparagusV1_07.3224.V1.1, evm.TU.AsparagusV1_07.3599.V1.1, evm.TU.AsparagusV1_07.372.V1.1, evm.TU.AsparagusV1_08.1522.V1.1, evm.TU.AsparagusV1_08.274.V1.1, evm.TU.AsparagusV1_08.2893.V1.1, evm.TU.AsparagusV1_08.3439.V1.1, evm.TU.AsparagusV1_08.3645.V1.1, evm.TU.AsparagusV1_09.1467.V1.1, evm.TU.AsparagusV1_10.52.V1.1, evm.TU.AsparagusV1_Unassigned.173.V1.1

Redox homeostasis > tocopherol biosynthesis (10):
- evm.TU.AsparagusV1_04.1048.V1.1
- evm.TU.AsparagusV1_02.288.V1.1
- evm.TU.AsparagusV1_Unassigned.54.V1.1
- evm.TU.AsparagusV1_04.3333.V1.1
- evm.TU.AsparagusV1_03.564.V1.1
- evm.TU.AsparagusV1_08.2388.V1.1
- evm.TU.AsparagusV1_08.2390.V1.1
- evm.TU.AsparagusV1_05.3262.V1.1
- evm.TU.AsparagusV1_10.55.V1.1
- evm.TU.AsparagusV1_05.3343.V1.1
